Fatty Acid Oxidation (SMP0373156)

Organism: Escherichia coli (strain K12 / MC4100 / BW2952)
Category: Metabolite Pathway / Metabolic
Propagated by homology from SMP0000781

Reactions among these elements:
1. a 3-oxoacyl-CoA  + Coenzyme A => Acetyl-CoA + a 2,3,4-saturated fatty acyl CoA ; catalysed by acetyl-CoA C-acyltransferase (fadI, fadA)

Proteins:
Fatty acid oxidation complex subunit alpha (fadB, P21177); 3-ketoacyl-CoA thiolase (fadA, P21151)

Genes in the diagram:
fadJ, fadI

Compounds and other labels in the diagram:
(3S)-3-hydroxyacyl-CoA ; a 2,3,4- saturated fatty acid; a 2,3,4-saturated fatty acyl CoA ; a 3-oxoacyl-CoA ; Acetyl-CoA; Adenosine monophosphate; Adenosine triphosphate; an oxidized electron-transfer flavoprotein ; a trans-2-enoyl-CoA ; Coenzyme A; Hydrogen Ion; NAD; NADH; Pyrophosphate; Reduced electron-transfer flavoprotein; Water

Description:
Fatty acid oxidation is also known as beta-oxidation. The fatty acid oxidation pathway converts fatty acids into acetyl-CoA under both anaerobic and aerobic conditions. Enzymes in this pathway can process short and long chain fatty acids, both starting the conversion of acyl-CoA to enoyl-CoA. The pathway continues in a cycle, each turn removing two carbon atoms from the input acyl-CoA to produce acetyl-CoA and NADH. Fatty acids are an important source of energy because they can be reduced due to their anhydrous properties. In addition, fatty acid oxidation yields more energy when compared to carbohydrates.